Organism: Candidatus Regiella insecticola 5.15. Proteins placed by automatic annotation (unreviewed entries).

Member: ribonucleoside-diphosphate reductase (EC 1.17.4.1). Genes: Rin_00023460 (G2H2N8)
  a 2'-deoxyribonucleoside 5'-diphosphate + [thioredoxin]-disulfide + H2O = a ribonucleoside 5'-diphosphate + [thioredoxin]-dithiol [RHEA:23252]
Other members. Genes: Rin_00023480 (G2H2P0)

Pathway: DNA replication (genetic information processing) in Candidatus Regiella insecticola 5.15.
